A KEGG organism pathway
Organism: Pantoea rwandensis (Prokaryotes > Bacteria > Enterobacteria > Pantoea)
Genes are placed on KEGG's reference pathway by orthology. The organism may not use every step.

[Reaction sequence 1]
(1) Sulfate <=> Adenylyl sulfate. ATP + Sulfate <=> Diphosphate + Adenylyl sulfate (R00529, EC 2.7.7.4). Catalysed by sulfate adenylyltransferase subunit 1: cysN (LH22_06990); sulfate adenylyltransferase subunit 2: LH22_06985.
(2) Adenylyl sulfate => 3'-Phosphoadenylyl sulfate. ATP + Adenylyl sulfate <=> ADP + 3'-Phosphoadenylyl sulfate (R00509, EC 2.7.1.25). Catalysed by adenylylsulfate kinase: LH22_06995.
(3) 3'-Phosphoadenylyl sulfate => Sulfite. Thioredoxin + 3'-Phosphoadenylyl sulfate <=> Thioredoxin disulfide + Sulfite + Adenosine 3',5'-bisphosphate (R02021, EC 1.8.4.8). Catalysed by phosphoadenosine phosphosulfate reductase: LH22_06965.
(4) Sulfite <=> Hydrogen sulfide. Hydrogen sulfide + 3 NADP+ + 3 H2O <=> Sulfite + 3 NADPH + 3 H+ (R00858, EC 1.8.1.2). Catalysed by sulfite reductase (NADPH) flavoprotein alpha-component: cysJ (LH22_06955), LH22_20000; sulfite reductase (NADPH) hemoprotein beta-component: LH22_06960.

[Reaction sequence 2]
(1) L-Serine => O-Acetyl-L-serine. L-Serine + Acetyl-CoA <=> O-Acetyl-L-serine + CoA (R00586, EC 2.3.1.30). Catalysed by serine O-acetyltransferase: cysE (LH22_02880).
(2) O-Acetyl-L-serine + Hydrogen sulfide => L-Cysteine. O-Acetyl-L-serine + Hydrogen sulfide <=> L-Cysteine + Acetate (R00897, EC 2.5.1.47). Catalysed by cysteine synthase: LH22_08385.

[Further reactions]
- 3'-Phosphoadenylyl sulfate => Adenylyl sulfate. 3'-Phosphoadenylyl sulfate + H2O <=> Adenylyl sulfate + Orthophosphate (R00508, EC 3.1.3.7). Catalysed by 3'(2'), 5'-bisphosphate nucleotidase: LH22_04705.
- O-Succinyl-L-homoserine + Hydrogen sulfide => Succinate + L-Homocysteine. O-Succinyl-L-homoserine + Hydrogen sulfide <=> L-Homocysteine + Succinate (R01288, EC 2.5.1.48). Catalysed by cystathionine gamma-synthase: LH22_03005.
- Thiosulfate => Sulfite. Thiosulfate + Cyanide ion <=> Sulfite + Thiocyanate (R01931, EC 2.8.1.1). Catalysed by thiosulfate/3-mercaptopyruvate sulfurtransferase: sseA (LH22_07865); thiosulfate sulfurtransferase: LH22_03745.
- L-Homoserine => O-Succinyl-L-homoserine. Succinyl-CoA + L-Homoserine <=> CoA + O-Succinyl-L-homoserine (R01777, EC 2.3.1.46). Catalysed by homoserine O-succinyltransferase/O-acetyltransferase: LH22_01050.
- Taurine => Sulfite. Taurine + 2-Oxoglutarate + Oxygen <=> Sulfite + Aminoacetaldehyde + Succinate + CO2 (R05320, EC 1.14.11.17). Catalysed by taurine dioxygenase: tauD (LH22_04020).
- Alkanesulfonate => Sulfite. Alkanesulfonate + Reduced FMN + Oxygen <=> Aldehyde + FMN + Sulfite + H2O (R07210, EC 1.14.14.5). Catalysed by FMN reductase: LH22_15435; alkanesulfonate monooxygenase: LH22_08490, LH22_15445.
- Methanesulfonic acid => Sulfite. Methanesulfonic acid + Reduced FMN + Oxygen <=> FMN + Sulfite + H2O + Formaldehyde (R10206, EC 1.14.14.34, 1.14.14.5). Catalysed by FMN reductase: LH22_15435; alkanesulfonate monooxygenase: LH22_08490, LH22_15445.

[Other genes on the map]
- LH22_08330: thiosulfate transporter subunit [K02048]
- LH22_02915: sulfate transporter subunit [K23163]
- LH22_08335: sulfate/thiosulfate transporter subunit [K02046]
- cysW (LH22_08340): sulfate/thiosulfate transporter permease subunit [K02047]
- LH22_08345: sulfate/thiosulfate transporter subunit [K02045; EC 7.3.2.3]
- tauA (LH22_04005): taurine ABC transporter substrate-binding protein [K15551]
- LH22_04015: taurine transporter subunit [K15552]
- tauB (LH22_04010): taurine transporter ATP-binding subunit [K10831; EC 7.6.2.7]
- LH22_03660: nitrate ABC transporter substrate-binding protein [K15553]
- LH22_08485: periplasmic aliphatic sulfonate-binding protein [K15553]
- LH22_13130: nitrate ABC transporter substrate-binding protein [K15553]
- LH22_13375: sulfonate ABC transporter substrate-binding protein [K15553]
- LH22_15440: hypothetical protein [K15553]
- ssuC (LH22_15450): alkanesulfonate transporter permease subunit [K15554]
- ssuB (LH22_15455): aliphatic sulfonates transport ATP-binding subunit [K15555; EC 7.6.2.14]

The pathway described above: Sulfur metabolism - Pantoea rwandensis
KEGG pathway kln00920
Class: Metabolism > Energy metabolism

[Modules complete in this genome]
- Cysteine biosynthesis, serine => cysteine (M00021)
- Assimilatory sulfate reduction, sulfate => H2S (M00176)
